A KEGG organism pathway
Organism: Fusarium venenatum (Eukaryotes > Fungi > Ascomycetes > Sordariomycetes)
Derived from the reference map by orthology, which does not show that the pathway is active here.

Interactions and regulation (reference wiring, genes placed by orthology):
  Key: -> activation, -| inhibition, => induced expression, =| repressed expression, --- binding, -+- dissociation, ..> indirect effect, -/- lost interaction, ... state change.
  FVRRES_05150 [VAMP4] -> FVRRES_01189 [STX1B_2_3]/FVRRES_03331 [STX1B_2_3]
  FVRRES_05150 [VAMP4] -> the complex of FVRRES_02240 [STX16] + FVRRES_10219 [VTI1]
  FVRRES_10028 [YKT6] -> the complex of FVRRES_10219 [VTI1] + FVRRES_10084 [STX8]/FVRRES_11334 [VAM7]
  FVRRES_01752 [BET1]/FVRRES_13239 [BET1] -> the complex of FVRRES_09041 [SEC22] + FVRRES_02860 [GOSR2] + FVRRES_05630 [STX5]
  FVRRES_09041 [SEC22] -> FVRRES_00664 [SEC20]

Genes:
  FVRRES_01189: uncharacterized protein [K08486]
  FVRRES_03331: uncharacterized protein [K08486]
  FVRRES_02240: uncharacterized protein [K08489]
  FVRRES_05630: uncharacterized protein [K08490]
  FVRRES_10219: uncharacterized protein [K08493]
  FVRRES_01284: uncharacterized protein [K08495]
  FVRRES_02860: uncharacterized protein [K08496]
  FVRRES_00664: uncharacterized protein [K08497]
  FVRRES_10084: uncharacterized protein [K08501]
  FVRRES_11334: uncharacterized protein [K08502]
  FVRRES_01752: uncharacterized protein [K08504]
  FVRRES_13239: uncharacterized protein [K08504]
  FVRRES_05150: uncharacterized protein [K08513]
  FVRRES_13823: uncharacterized protein [K08515]
  FVRRES_10028: uncharacterized protein [K08516]
  FVRRES_09041: uncharacterized protein [K08517]

The pathway described above: SNARE interactions in vesicular transport - Fusarium venenatum
KEGG pathway fvn04130
Class: Genetic Information Processing > Folding, sorting and degradation
